Phosphate and sulfur in Aureimonas frigidaquae JCM 14755
Subsystem of EMBL GEMs Aureimonas frigidaquae JCM 14755, a genome-scale metabolic model of Aureimonas frigidaquae JCM 14755. It holds 7 reactions and 1 gene.
The model file names no subsystems; reactions are grouped by the subsystem or pathway that their identifiers have in BiGG, VMH, KEGG or MetaCyc, so a group may be only a fragment of its pathway.

- O2 + Ethanesulfonate + Flavin mononucleotide reduced → Acetaldehyde + FMN + H+ + H2O + Sulfite in the cytosol. FMN dependent monooxygenase  ethanesulfonate, encoded by WP_062228763.1.
- Methanesulfonate + O2 + Flavin mononucleotide reduced → Formaldehyde + FMN + H+ + H2O + Sulfite in the cytosol. FmnRD dependent monooxygenase  methanesulfonate, encoded by WP_062228763.1.
- O2 + Butanesulfonate + Flavin mononucleotide reduced → Butanal + FMN + H+ + H2O + Sulfite in the cytosol. FMN dependent monooxygenase  butanesulfonate, encoded by WP_062228763.1.
- O2 + Flavin mononucleotide reduced + Hexanesulfonate → FMN + H+ + H2O + Sulfite + Hexanal in the cytosol. FMN dependent monooxygenase  hexanesulfonate, encoded by WP_062228763.1.
- O2 + Taurine + Flavin mononucleotide reduced → FMN + H+ + H2O + Sulfite + Aminoacetaldehyde in the cytosol. FMN dependent monooxygenase  taurine, encoded by WP_062228763.1.
- O2 + Flavin mononucleotide reduced + Sulfoacetate → FMN + Glyoxylate + H+ + H2O + Sulfite in the cytosol. FMN dependent monooxygenase  sulfoacetate, encoded by WP_062228763.1.
- O2 + Flavin mononucleotide reduced + Isethionate → FMN + Glycolaldehyde + H+ + H2O + Sulfite in the cytosol. FMN dependent monooxygenase  isethionate, encoded by WP_062228763.1.